Organism: Elaeis guineensis
Source: MapMan bin assignment (PLAZA 5.0)

Genes assigned to this bin (1):
- p5.00_sc00070_p0071

MapMan bin: Amino acid metabolism > degradation > branched-chain amino acid > branched-chain alpha-keto acid dehydrogenase complex > lipoamide acyltransferase component E2
Identifier: 4.2.7.2.2
Parent bin: Amino acid metabolism > degradation > branched-chain amino acid > branched-chain alpha-keto acid dehydrogenase complex
